A KEGG organism pathway
Organism: Luidia clathrata (European starfish) (Eukaryotes > Animals > other Deuterostomes > Echinoderms)
Genes are placed on KEGG's reference pathway by orthology. The organism may not use every step.

Interactions and regulation (reference wiring, genes placed by orthology):
* 117294797 [BMP2]/117303940 [BMP2]/117294632 [BMP4] activates 117303950 [BMPR1B]/117291520 [ACVR1].
* 117303950 [BMPR1B]/117291520 [ACVR1] activates 117293838 [SMAD5] by phosphorylation.
* 117303950 [BMPR1B]/117291520 [ACVR1] binds 117288204 [BMPR2]/117287852 [ACVR2A].
* 117306625 [INHBB]/117306627 [INHBB] activates 117303950 [BMPR1B]/117291520 [ACVR1].
* 117295496 [RGMA] binds 117303950 [BMPR1B]/117291520 [ACVR1].
* 117293838 [SMAD5] activates 117305889 [SMAD4].
* 117304658 [GREM] inhibits 117294797 [BMP2] group (117294797 [BMP2], 117303940 [BMP2], 117294632 [BMP4], 117300873 [BMP7]).
* 117294797 [BMP2] group activates 117288204 [BMPR2].
* 117302777 [NBL1] inhibits 117294797 [BMP2] group.
* 117302494 [CHRD] inhibits 117294797 [BMP2] group.
* 117292670 [NOG] inhibits 117294797 [BMP2] group.
* 117300122 [BAMBI] inhibits 117303950 [BMPR1B]/117291520 [ACVR1].
* The complex of 117305889 [SMAD4] + 117293838 [SMAD5] induces expression of 117304481 [ID2].
* 117289998 [ERK] inhibits 117293838 [SMAD5] and 117288178 [SMAD2]/117287823 [SMAD3].
* 117288178 [SMAD2]/117287823 [SMAD3] activates 117305889 [SMAD4].
* 117295246 [TMEM53] group (117295246 [TMEM53], 117295907 [TMEM53], 117295965 [TMEM53], 117297317 [TMEM53], 117304963 [TMEM53], 117305356 [TMEM53]) inhibits 117293838 [SMAD5].
* 117306707 [LEMD3] inhibits 117293838 [SMAD5] and 117288178 [SMAD2]/117287823 [SMAD3].
* 117300122 [BAMBI] inhibits 117291208 [TGFBR1].
* 117291208 [TGFBR1] activates 117288178 [SMAD2]/117287823 [SMAD3] by phosphorylation.
* 117288256 [SMAD7] inhibits 117288178 [SMAD2]/117287823 [SMAD3] and 117293838 [SMAD5].
* 117288256 [SMAD7] binds 117292662 [SMURF].
* 117292662 [SMURF] inhibits the complex of 117288165 [TGFBR2] + 117291208 [TGFBR1].
* 117297579 [MADHIP] dissociates from 117288178 [SMAD2]/117287823 [SMAD3].
* The complex of 117305889 [SMAD4] + 117288178 [SMAD2]/117287823 [SMAD3] activates the complex of 117298471 [TFDP1] + 117289439 [E2F4_5] + 117289130 [RBL1].
* The complex of 117298471 [TFDP1] + 117289439 [E2F4_5] + 117289130 [RBL1] represses expression of 117304616 [MYC].
* The complex of 117304093 [SKP1] + 117287769 [CUL1] + 117293427 [RBX1] inhibits 117288178 [SMAD2]/117287823 [SMAD3].
* 117302646 [SKI] binds the complex of 117304296 [HDAC1_2] + 117287998 [SIN3A].
* The complex of 117302646 [SKI] + 117304296 [HDAC1_2] + 117287998 [SIN3A] inhibits 117305889 [SMAD4].
* 117296142 [FST] inhibits 117306625 [INHBB]/117306627 [INHBB].
* 117306625 [INHBB]/117306627 [INHBB] activates 117287852 [ACVR2A].
* 117306625 [INHBB]/117306627 [INHBB] inhibits 117296561 [TGFB3] and 117303939 [NODAL].
* 117296561 [TGFB3] activates 117288165 [TGFBR2].
* 117288165 [TGFBR2] activates 117307353 [RHOA] and 117301359 [PPP2R1]/117303687 [PPP2C].
* 117301359 [PPP2R1]/117303687 [PPP2C] activates 117290231 [RPS6KB] by dephosphorylation.
* 117303939 [NODAL] activates 117287852 [ACVR2A].
* 117302883 [LEFTY] inhibits 117296561 [TGFB3] and 117303939 [NODAL].
* 117300122 [BAMBI] inhibits 117291520 [ACVR1].
* 117291520 [ACVR1] activates 117288178 [SMAD2]/117287823 [SMAD3] by phosphorylation.

Genes:
* 117302494: chordin-like isoform X1 [K04657]
* 117292670: noggin-2-like [K04658]
* 117302777: neuroblastoma suppressor of tumorigenicity 1-like [K19558]
* 117304658: gremlin-1-like [K23318]
* 117307281: thrombospondin-1-like [K16857]
* 117302883: left-right determination factor 1-like [K04668]
* 117296142: follistatin-like [K04661]
* 117294797: bone morphogenetic protein 2-A-like [K21283]
* 117303940: bone morphogenetic protein 2-A-like [K21283]
* 117294632: bone morphogenetic protein 2-like [K04662]
* 117306625: inhibin beta B chain-like [K22687]
* 117306627: inhibin beta B chain-like [K22687]
* 117300873: protein DVR-1 homolog [K16621]
* 117296561: transforming growth factor beta-3 proprotein-like [K13377]
* 117303939: nodal homolog [K04666]
* 117303950: bone morphogenetic protein receptor type-1B-like [K13578; EC 2.7.11.30]
* 117291520: activin receptor type-1-like isoform X1 [K04675; EC 2.7.11.30]
* 117288204: bone morphogenetic protein receptor type-2-like [K04671; EC 2.7.11.30]
* 117287852: activin receptor type-2A-like [K04670; EC 2.7.11.30]
* 117295496: repulsive guidance molecule A-like isoform X1 [K23096]
* 117291208: TGF-beta receptor type-1-like [K04674; EC 2.7.11.30]
* 117288165: TGF-beta receptor type-2-like [K04388; EC 2.7.11.30]
* 117300122: BMP and activin membrane-bound inhibitor homolog [K10162]
* 117293838: mothers against decapentaplegic homolog 5-like [K16790]
* 117288178: mothers against decapentaplegic homolog 2-like [K04500]
* 117287823: mothers against decapentaplegic homolog 3-like isoform X1 [K23605]
* 117305889: mothers against decapentaplegic homolog 4-like isoform X1 [K04501]
* 117288256: mothers against decapentaplegic homolog 7-like [K19631]
* 117292662: E3 ubiquitin-protein ligase SMURF2-like [K04678; EC 2.3.2.26]
* 117297579: zinc finger FYVE domain-containing protein 9-like isoform X1 [K04679]
* 117293427: RING-box protein 1 [K03868; EC 2.3.2.32]
* 117287769: cullin-1-like [K03347]
* 117304093: S-phase kinase-associated protein 1-like [K03094]
* 117289998: mitogen-activated protein kinase 1-like [K04371; EC 2.7.11.24]
* 117295246: transmembrane protein 53-like [K28359]
* 117295907: uncharacterized protein LOC117295907 isoform X1 [K28359]
* 117295965: transmembrane protein 53-like isoform X1 [K28359]
* 117297317: transmembrane protein 53-like [K28359]
* 117304963: transmembrane protein 53-like [K28359]
* 117305356: transmembrane protein 53-like [K28359]
* 117306707: inner nuclear membrane protein Man1-like [K19410]
* 117307353: ras-like GTP-binding protein RHO [K04513]
* 117301359: serine/threonine-protein phosphatase 2A 65 kDa regulatory subunit A alpha isoform-like isoform X1 [K03456]
* 117303687: serine/threonine-protein phosphatase 2A catalytic subunit beta isoform [K04382; EC 3.1.3.16]
* 117290231: ribosomal protein S6 kinase beta-1-like isoform X1 [K04688; EC 2.7.11.1]
* 117304481: DNA-binding protein inhibitor ID-2-like [K17693]
* 117289130: retinoblastoma-like protein 1 isoform X1 [K04681]
* 117289439: transcription factor E2F5-like [K04682]
* 117298471: transcription factor Dp-1-like isoform X1 [K04683]
* 117293238: CREB-binding protein-like isoform X1 [K04498; EC 2.3.1.48]
* 117302646: LOW QUALITY PROTEIN: ski oncogene-like [K26503]
* 117287998: paired amphipathic helix protein Sin3a-like [K11644]
* 117304296: probable histone deacetylase 1-A [K06067; EC 3.5.1.98]
* 117304616: myc protein [K04377]

This pathway is TGF-beta signaling pathway - Luidia clathrata (European starfish).
KEGG pathway arun04350
Class: Environmental Information Processing > Signal transduction

The transforming growth factor-beta (TGF-beta) family members, which include TGF-betas, activins and bone morphogenetic proteins (BMPs), are structurally related secreted cytokines found in species ranging from worms and insects to mammals. A wide spectrum of cellular functions such as proliferation, apoptosis, differentiation and migration are regulated by TGF-beta family members. TGF-beta family member binds to the Type II receptor and recruits Type I, whereby Type II receptor phosphorylates and activates Type I. The Type I receptor, in turn, phosphorylates receptor-activated Smads ( R-Smads: Smad1, Smad2, Smad3, Smad5, and Smad8). Once phosphorylated, R-Smads associate with the co-mediator Smad, Smad4, and the heteromeric complex then translocates into the nucleus. In the nucleus, Smad complexes activate specific genes through cooperative interactions with other DNA-binding and coactivator (or co-repressor) proteins.
